Gut microbiome atlas model msp_0566: Tyrosine metabolism
Organism: unclassified Clostridiales 5 (metagenomic species pangenome msp_0566)
3 reactions.
The model file names no subsystems; reactions are grouped by the subsystem or pathway that their identifiers have in BiGG, VMH, KEGG or MetaCyc, so a group may be only a fragment of its pathway.

- NADH + O2 + H+ + 4-Hydroxyphenylacetate -> H2O + NAD + Homoprotocatechuate in the cytosol. 4-hydroxyphenylacetate,NADH:oxygen oxidoreductase (3-hydroxylating) (EC 1.14.13.3), no gene assigned.
- NADH + O2 + H+ + 3-Hydroxyphenylacetate -> H2O + NAD + Homoprotocatechuate in the cytosol. 3-Hydroxyphenylacetate,NADH:oxygen oxidoreductase (3-hydroxylating) (EC 1.14.13.3), no gene assigned.
- NADH + H+ + 3,4-Dihydroxymandelaldehyde -> NAD + 3,4-Dihydroxyphenylethyleneglycol in the cytosol. 3,4-Dihydroxyphenylethyleneglycol:NAD+ oxidoreductase (EC 1.1.1.1), no gene assigned.